Organism: Rattus norvegicus (translated from human by orthology)
Evidence: text mining, prediction, high-throughput screens or automatic expansion of pathway diagrams; not curated as such by hand

Text-mined or predicted regulation:
- Transcription factors without a cited paper, each regulates transcription of [this gene product]: A0A0G2JXN7, Batf, Bcl11a, Chd2, Ebf1, Ep300, Mef2a, Mef2c, Nfkb1, Pax5, Rad21, Sp1, Spi1, Usf2 [ENCODE-distal]; A0A8I5ZMQ8, Esr1, Ets1, Foxa1, Gata2, Gata3, Hnf4a, Tal1 [PAZAR, DoRothEA confidence D]; A0A8I6ADX8, Bmal1, E2f6, Foxo1, Foxp1, Lyl1, Meis1 [ReMap, DoRothEA confidence D]

Target: Cdkl1
Identifier: A0A8I6GJE5